DTTP biosynthesis in Flavihumibacter petaseus NBRC 106054

Class: Pyrimidine metabolism. Proteins placed by automatic annotation (unreviewed entries).

Member: thymidylate synthase (EC 2.1.1.45). Genes: thyA (FPE01S_02_00450, A0A0E9N0Q8)
  dUMP + (6R)-5,10-methylene-5,6,7,8-tetrahydrofolate = 7,8-dihydrofolate + dTMP [RHEA:12104]
